Carbohydrate metabolism > nucleotide sugar biosynthesis > UDP-L-arabinose biosynthesis > salvage biosynthesis > L-arabinose kinase
Petunia axillaris, MapMan bin assignment (PLAZA 5.0)

Identifier: 3.13.7.2.1
Parent bin: Carbohydrate metabolism > nucleotide sugar biosynthesis > UDP-L-arabinose biosynthesis > salvage biosynthesis

Genes assigned to this bin (2):
- Peaxi162Scf00213g00943
- Peaxi162Scf00320g00216
